EMBL GEMs Corynebacterium stationis 622 DSM 20302: Alternate Carbon Metabolism
Organism: Corynebacterium stationis 622 DSM 20302
74 reactions and 57 genes.
The model file names no subsystems; reactions are grouped by the subsystem or pathway that their identifiers have in BiGG, VMH, KEGG or MetaCyc, so a group may be only a fragment of its pathway.

reaction | equation | compartment | EC | gene rule | PMID
2hh24dd hydratase | H2O + 2-Hydroxyhepta-2-4-dienedioate -> 2,4-Dihydroxyhept-2-enedioate | cytosol | - | hpaH | -
2,4-dihydroxyhept-2-ene-1,7-dioic acid aldolase | 2,4-Dihydroxyhept-2-enedioate -> Pyruvate + Succinic semialdehyde | cytosol | 4.1.2.52 | CSTAT_RS12705 | -
Methylisocitrate lyase | Methylisocitrate <-> Pyruvate + Succinate | cytosol | 4.1.3.30 | prpB or CSTAT_RS08465 | -
3-oxoacid CoA-transferase (Succinyl-CoA: 3-methylbutanoate) | Succinyl-CoA + 3-Methylbutanoic acid <-> Succinate + Isovaleryl-CoA | cytosol | - | - | -
4-methyl-2-oxopentaoate dehydrogenase (ferredoxin) | 4-Methyl-2-oxopentanoate + CoA + Ferredoxin (oxidized form 4:2) <-> CO2 + H+ + Isovaleryl-CoA + Ferredoxin (reduced form 4:2) | cytosol | - | - | -
Butyraldehyde:ferredoxin oxidoreductase | Butanal + H2O + Ferredoxin (oxidized form 4:2) <-> Butyrate (n-C4:0) + 3 H+ + Ferredoxin (reduced form 4:2) | cytosol | - | - | -
Pyruvate synthase | 2-Oxobutanoate + CoA + Ferredoxin (oxidized form 4:2) <-> CO2 + H+ + Propanoyl-CoA + Ferredoxin (reduced form 4:2) | cytosol | - | - | -
2-methylcitrate synthase | H2O + Oxaloacetate + Propanoyl-CoA -> 2-Methylcitrate + CoA + H+ | cytosol | 2.3.3.5 | - | -
2-methylcitrate dehydratase | 2-Methylcitrate -> Cis-2-Methylaconitate + H2O | cytosol | 4.2.1.79 | prpD | -
2-methylisocitrate dehydratase | Cis-2-Methylaconitate + H2O <-> Methylisocitrate | cytosol | 4.2.1.99 | - | -
Propanoyl-CoA: succinate CoA-transferase | Propanoyl-CoA + Succinate -> Propionate (n-C3:0) + Succinyl-CoA | cytosol | 2.8.3.1 | CSTAT_RS10945 | -
Acetate-CoA ligase (ADP-forming) | ATP + CoA + Propionate (n-C3:0) -> ADP + Phosphate + Propanoyl-CoA | cytosol | 6.2.1.13 | - | -
Phosphate acetyltransferase | Phosphate + Propanoyl-CoA -> CoA + Propanoyl phosphate | cytosol | 2.3.1.8 | pta | -
Propionate kinase | ADP + Propanoyl phosphate <-> ATP + Propionate (n-C3:0) | cytosol | 2.7.2.15 | CSTAT_RS11560 or WP_083640906.1 | -
N-acetylglucosamine-6-phosphate deacetylase | N-Acetyl-D-glucosamine 6-phosphate + H2O -> Acetate + D-Glucosamine 6-phosphate | cytosol | 3.5.1.25 | CSTAT_RS10330 | -
Glucosamine-6-phosphate deaminase | D-Glucosamine 6-phosphate + H2O -> D-Fructose 6-phosphate + Ammonium | cytosol | 3.5.99.6 | nagB | -
Mannose-6-phosphate isomerase | D-Mannose 6-phosphate <-> D-Fructose 6-phosphate | cytosol | 5.3.1.8 | manA | -
Alcohol dehydrogenase (glycerol) | D-Glyceraldehyde + H+ + NADH <-> Glycerol + NAD+ | cytosol | 1.1.1.72 | - | -
Glycerol kinase | ATP + Glycerol -> ADP + Glycerol 3-phosphate + H+ | cytosol | 2.7.1.30 | glpK | -
Aldehyde dehydrogenase (phenylacetaldehyde, NAD) | H2O + NAD+ + Phenylacetaldehyde <-> 2 H+ + NADH + Phenylacetic acid | cytosol | 1.2.1.5 | CSTAT_RS12685 | -
Phenylacetate-CoA ligase | ATP + CoA + Phenylacetic acid -> AMP + Phenylacetyl-CoA + Diphosphate | cytosol | 6.2.1.30 | WP_075723669.1 | -
Ring 1,2-phenylacetyl-CoA epoxidase (NADPH) | H+ + NADPH + O2 + Phenylacetyl-CoA -> H2O + NADP+ + Ring 1,2-epoxyphenylacetyl-CoA | cytosol | - | paaB and paaA and paaC and paaD and paaE | -
Ring 1,2-epoxyphenylacetyl-CoA isomerase (oxepin-CoA forming) | Ring 1,2-epoxyphenylacetyl-CoA <-> 2-oxepin-2(3H)-ylideneacetyl-CoA | cytosol | - | CSTAT_RS12515 | -
Oxepin-CoA hydrolase/ 3-oxo-5,6-dehydrosuberyl-CoA semialdehyde dehydrogenase (NADP+) | 2-oxepin-2(3H)-ylideneacetyl-CoA + 2 H2O + NADP+ -> 3-oxo-5,6-dehydrosuberyl-CoA + 2 H+ + NADPH | cytosol | - | paaZ | -
3-oxo-5,6-dehydrosuberyl-CoA thiolase | 3-oxo-5,6-dehydrosuberyl-CoA + CoA -> 2,3-dehydroadipyl-CoA + Acetyl-CoA | cytosol | 2.3.1.223 | CSTAT_RS12520 and CSTAT_RS12515 | -
2,3-dehydroadipyl-CoA hydratase | 2,3-dehydroadipyl-CoA + H2O <-> (3S)-3-Hydroxyadipyl-CoA | cytosol | 4.2.1.17 | CSTAT_RS12515 | -
3-hydroxyadipyl-CoA dehydrogenase (NAD+) | (3S)-3-Hydroxyadipyl-CoA + NAD+ <-> H+ + NADH + 3-Oxoadipyl-CoA | cytosol | 1.1.1.35 | - | -
Aldehyde dehydrogenase (propanal, NADP) | H2O + NADP+ + Propanal -> 2 H+ + NADPH + Propionate (n-C3:0) | cytosol | - | exaC | -
Aldehyde dehydrogenase (butanal, NAD) | Butanal + H2O + NAD+ -> Butyrate (n-C4:0) + 2 H+ + NADH | cytosol | - | vdh or CSTAT_RS03485 | -
Alkaline phosphatase | Dihydroxyacetone phosphate + H2O -> Dihydroxyacetone + Phosphate | cytosol | 3.1.3.2 | WP_083640874.1 | -
Cytidine hydrolase | Cytidine + H2O -> Cytosine + D-Ribose | cytosol | 3.2.2.8 | CSTAT_RS05495 or CSTAT_RS01080 | -
Ribokinase | ATP + D-Ribose -> ADP + H+ + Alpha-D-Ribose 5-phosphate | cytosol | 2.7.1.15 | CSTAT_RS03520 | -
Fructose-1-phosphate kinase | ATP + D-Fructose 1-phosphate -> ADP + D-Fructose 1,6-bisphosphate + H+ | cytosol | 2.7.1.56 | CSTAT_RS05735 | -
A-galactosidase (melibiose) | H2O + Melibiose -> D-Galactose + D-Glucose | cytosol | 3.2.1.22 | - | -
Galactokinase | ATP + D-Galactose <-> ADP + Alpha-D-Galactose 1-phosphate + H+ | cytosol | 2.7.1.6 | CSTAT_RS04485 | -
Glucarate dehydratase | D-Glucarate -> 5-Dehydro-4-deoxy-D-glucarate + H2O | cytosol | 4.2.1.40 | CSTAT_RS07500 | -
5-dehydro-4-deoxyglucarate aldolase | 5-Dehydro-4-deoxy-D-glucarate -> 2-Hydroxy-3-oxopropanoate + Pyruvate | cytosol | 4.1.2.20 | WP_083640814.1 | -
Hydroxypyruvate isomerase | Hydroxypyruvate <-> 2-Hydroxy-3-oxopropanoate | cytosol | 5.3.1.22 | - | -
Glycolate oxidase | 2-Demethylmenaquinone 8 + Glycolate -> 2-Demethylmenaquinol 8 + Glyoxylate | cytosol | - | - | -
Gluconokinase | ATP + D-Gluconate -> 6-Phospho-D-gluconate + ADP + H+ | cytosol | 2.7.1.12 | CSTAT_RS03725 | -
Glucuronate isomerase (D-glucuronate) | D-Glucuronate <-> D-Fructuronate | cytosol | 5.3.1.12 | - | -
Mannonate oxidoreductase | D-Mannonate + NAD+ <-> D-Fructuronate + H+ + NADH | cytosol | 1.1.1.57 | CSTAT_RS04860 | -
Hydroxypyruvate reductase (NADH) | H+ + Hydroxypyruvate + NADH -> (R)-Glycerate + NAD+ | cytosol | 1.1.1.81 | CSTAT_RS09640 or CSTAT_RS10090 | -
Hydroxypyruvate reductase (NADPH) | H+ + Hydroxypyruvate + NADPH -> (R)-Glycerate + NADP+ | cytosol | 1.1.1.81 | CSTAT_RS10090 | -
Ketoinositol reductase | Myo-Inositol + NADP+ <-> H+ + NADPH + 2-Inosose | cytosol | - | CSTAT_RS03425 | -
Lactaldehyde dehydrogenase | H2O + L-Lactaldehyde + NAD+ -> 2 H+ + L-Lactate + NADH | cytosol | 1.2.1.22 | exaC or vdh or CSTAT_RS03485 or aldA | -
Lacaldehyde reductase (S-propane-1,2-diol forming) | H+ + L-Lactaldehyde + NADH <-> (S)-Propane-1,2-diol + NAD+ | cytosol | 1.1.1.77 | CSTAT_RS12695 | -
Malate decarboxylating oxidoreductase (decarboxylating) | D-Malate + NAD+ -> CO2 + NADH + Pyruvate | cytosol | 1.1.1.83 | CSTAT_RS00845 | -
D-mannonate hydrolyase | D-Mannonate -> 2-Dehydro-3-deoxy-D-gluconate + H2O | cytosol | 4.2.1.8 | - | -
2-oxopent-4-enoate hydratase | H2O + 2-Oxopent-4-enoate -> 4-Hydroxy-2-oxopentanoate | cytosol | 4.2.1.80 | CSTAT_RS09700 or hpaH | -
4-hydroxy-2-oxopentanoate aldolase | 4-Hydroxy-2-oxopentanoate -> Acetaldehyde + Pyruvate | cytosol | 4.1.3.39 | - | -
Aldehyde dehydrogenase (acetaldehyde, NAD) | Acetaldehyde + H2O + NAD+ -> Acetate + 2 H+ + NADH | cytosol | 1.2.1.5 | exaC or vdh or CSTAT_RS03485 or amaB or CSTAT_RS09695 or CSTAT_RS10415 | -
Aldehyde dehydrogenase (acetaldehyde, NADP) | Acetaldehyde + H2O + NADP+ -> Acetate + 2 H+ + NADPH | cytosol | 1.2.1.5 | exaC or CSTAT_RS12685 | -
Phosphomannomutase | D-Mannose 1-phosphate <-> D-Mannose 6-phosphate | cytosol | 5.4.2.8 | glmM or CSTAT_RS09975 | -
Mannose 6-phosphate phosphatase | H2O + D-Mannose 6-phosphate -> D-Mannose + Phosphate | cytosol | - | CSTAT_RS06970 | -
Hexokinase (D-mannose:ATP) | ATP + D-Mannose -> ADP + H+ + D-Mannose 6-phosphate | cytosol | 2.7.1.7 | - | -
UDPglucose 4-epimerase | UDPglucose <-> UDPgalactose | cytosol | 5.1.3.2 | galE | -
Uridine hydrolase | H2O + Uridine -> D-Ribose + Uracil | cytosol | 3.2.2.3 | CSTAT_RS05495 or CSTAT_RS01080 | -
Xylose isomerase | D-Xylose <-> D-Xylulose | cytosol | 5.3.1.5 | - | -
Xylulokinase | ATP + D-Xylulose -> ADP + H+ + D-Xylulose 5-phosphate | cytosol | 2.7.1.17 | xylB | -
Amylomaltase (maltotriose) | Maltose + Maltotriose -> D-Glucose + Maltotetraose | cytosol | 2.4.1.25 | malQ | -
Amylomaltase (maltotetraose) | Maltose + Maltotetraose -> D-Glucose + Maltopentaose | cytosol | 2.4.1.25 | malQ | -
Amylomaltase (maltopentaose) | Maltose + Maltopentaose -> D-Glucose + Maltohexaose | cytosol | 2.4.1.25 | malQ | -
Amylomaltase (maltohexaose) | Maltose + Maltohexaose -> D-Glucose + Maltoheptaose | cytosol | 2.4.1.25 | malQ | -
Maltodextrin glucosidase (maltoheptaose) | H2O + Maltoheptaose -> D-Glucose + Maltohexaose | cytosol | 3.2.1.20 | - | -
Maltodextrin phosphorylase (maltohexaose) | Maltohexaose + Phosphate <-> D-Glucose 1-phosphate + Maltopentaose | cytosol | 2.4.1.1 | - | -
Maltodextrin phosphorylase (maltopentaose) | Maltopentaose + Phosphate <-> D-Glucose 1-phosphate + Maltotetraose | cytosol | 2.4.1.1 | - | -
Phosphoglucomutase | D-Glucose 1-phosphate <-> D-Glucose 6-phosphate | cytosol | 5.4.2.5 | CSTAT_RS06535 or pgm or WP_083640562.1 | -
Alpha,alpha-trehalose-phosphate synthase (UDP-forming) | D-Glucose 6-phosphate + UDPglucose -> H+ + Alpha,alpha'-Trehalose 6-phosphate + UDP | cytosol | 2.4.1.15 | CSTAT_RS11175 | -
Trehalose-6-phosphate hydrolase | H2O + Alpha,alpha'-Trehalose 6-phosphate -> D-Glucose 6-phosphate + D-Glucose | cytosol | 3.2.1.93 | CSTAT_RS07780 | -
Trehalose-phosphatase | H2O + Alpha,alpha'-Trehalose 6-phosphate -> Phosphate + Trehalose | cytosol | 3.1.3.12 | WP_083640906.1 | -
Maltose trehalose isomerase | Trehalose <-> Maltose | cytosol | 5.4.99.16 | - | -
Maltodextrin glucosidase (maltotetraose) | H2O + Maltotetraose -> D-Glucose + Maltotriose | cytosol | - | - | -
Maltodextrin glucosidase (maltotriose) | H2O + Maltotriose -> D-Glucose + Maltose | cytosol | 3.2.1.20 | - | -

Genes: hpaH, CSTAT_RS10330, CSTAT_RS12685, exaC, vdh, CSTAT_RS03485, amaB, CSTAT_RS09695, CSTAT_RS10415, WP_083640874.1, malQ, CSTAT_RS05495, CSTAT_RS01080, CSTAT_RS12515, CSTAT_RS12705, CSTAT_RS05735, nagB, CSTAT_RS04485, WP_083640814.1, CSTAT_RS07500, glpK, CSTAT_RS03725, CSTAT_RS09640, CSTAT_RS10090, CSTAT_RS03425, aldA, CSTAT_RS12695, CSTAT_RS00845, manA, CSTAT_RS04860, prpD, prpB, CSTAT_RS08465, CSTAT_RS06970, CSTAT_RS09700, paaZ, CSTAT_RS12520, paaB, paaA, paaC, paaD, paaE, WP_075723669.1, CSTAT_RS06535, pgm, WP_083640562.1, glmM, CSTAT_RS09975, CSTAT_RS11560, WP_083640906.1, CSTAT_RS10945, pta, CSTAT_RS03520, CSTAT_RS07780, CSTAT_RS11175, galE, xylB